D-ribose degradation in Daphnia magna

Class: Carbohydrate metabolism. Proteins placed by automatic annotation (unreviewed entries).

Sub-pathway: D-ribose 5-phosphate from beta-D-ribopyranose
Step 2 of 2: ribokinase (EC 2.7.1.15). Genes: APZ42_024858 (A0A164TMV7), APZ42_020647 (A0A164XAI5)
  D-ribose + ATP = D-ribose 5-phosphate + ADP + H(+) [RHEA:13697]
